Glycine, serine, alanine, and threonine metabolism in Microbulbifer yueqingensis CGMCC 1 10658
Subsystem of EMBL GEMs Microbulbifer yueqingensis CGMCC 1 10658, a genome-scale metabolic model of Microbulbifer yueqingensis CGMCC 1 10658. It holds 4 reactions and 3 genes.
The model file names no subsystems; reactions are grouped by the subsystem or pathway that their identifiers have in BiGG, VMH, KEGG or MetaCyc, so a group may be only a fragment of its pathway.

reaction | equation | compartment | EC | gene rule | PMID
GLYATi: Glycine C acetyltransferase  irreversible | L-2-Amino-3-oxobutanoate + CoA -> Acetyl-CoA + Glycine | cytosol | 2.3.1.37 | WP_091507066.1 | -
HSDx | L-Homoserine + NAD+ <-> L-Aspartate 4-semialdehyde + H+ + NADH | cytosol | 1.1.1.3 | WP_091506860.1 | -
THRA2i: L-allo-Threonine Aldolase | L-Allo-threonine -> Acetaldehyde + Glycine | cytosol | 4.1.2.5 | WP_091510304.1 | -
THRAi: Threonine aldolase | L-Threonine -> Acetaldehyde + Glycine | cytosol | 4.1.2.5 | WP_091510304.1 | -

Genes: WP_091507066.1, WP_091506860.1, WP_091510304.1